One subsystem of AGORA2 Dialister succinatiphilus YIT 11850, a genome-scale metabolic model of Dialister succinatiphilus YIT 11850, version 2.01: 15 reactions and 18 genes.

- S-Adenosyl-L-homocysteine + H2O <-> Adenosine + L-homocysteine in the cytosol. Adenosylhomocysteinase (EC 3.3.1.1), encoded by g.27482.CDS.613. MetaNetX MNXR578.
- O-Acetyl-L-homoserine + Reduced thioredoxin + thiosulfate(2-) <-> Acetate + H+ + L-homocysteine + Sulfite + Oxidized thioredoxin in the cytosol. O-Acetyl-L-homoserine acetate-lyase (EC 2.5.1.49), encoded by 742743.3.peg.844. MetaNetX MNXR93985.
- 5-Methyltetrahydrofolate + L-homocysteine -> H+ + L-methionine + 5,6,7,8-Tetrahydrofolate in the cytosol. Methionine Synthase (EC 2.1.1.13), encoded by 742743.3.1651.peg. Rhea 11175; KEGG R00946; MetaNetX MNXR101481.
- ATP + H2O + L-methionine -> S-Adenosyl-L-methionine + phosphate + Diphosphate in the cytosol. Methionine Adenosyltransferase (EC 2.5.1.6), encoded by g.27482.CDS.220. Rhea 21083; KEGG R00177; MetaNetX MNXR101407.
- L-Methionine Sulfoxide + Reduced thioredoxin <-> H2O + L-methionine + Oxidized thioredoxin in the cytosol. L-methionine-S-oxide reductase, reversible (EC 1.8.4.13, 1.8.4.14), encoded by g.27482.CDS.1271. MetaNetX MNXR83306.
- O-Acetyl-L-homoserine + Hydrogen sulfide -> Acetate + H+ + L-homocysteine in the cytosol. O-acetylhomoserine (thiol)-lyase (EC 2.5.1.49), encoded by 742743.3.844.peg. MetaNetX MNXR30666.
- L-homoserine + Succinyl-CoA -> CoA + O-Succinyl-L-homoserine in the cytosol. homoserine O-succinyltransferase (EC 2.3.1.46), encoded by 742743.3.2099.peg. MetaNetX MNXR3051.
- L-cysteine + O-Succinyl-L-homoserine <-> L-cystathionine + H+ + Succinate in the cytosol. O-succinylhomoserine lyase reversible (EC 4.2.99.9), encoded by 742743.3.peg.1878. MetaNetX MNXR15065.
- L-cystathionine + H2O -> L-homocysteine + Ammonium + Pyruvate in the cytosol. cystathionine b-lyase (EC 4.4.1.8), encoded by 742743.3.1877_18.peg. MetaNetX MNXR93712.
- Hydrogen sulfide + O-Succinyl-L-homoserine -> H+ + L-homocysteine + Succinate in the cytosol. O-succinylhomoserine lyase (H2S), irreversible (EC 4.2.99.9), encoded by 742743.3.peg.1878. MetaNetX MNXR32404.
- H2O + O-Succinyl-L-homoserine -> 2-Oxobutanoate + H+ + Ammonium + Succinate in the cytosol. O-succinylhomoserine lyase (elimination), encoded by g.27482.CDS.1563.
- 3-Mercaptolactate + NAD+ <-> H+ + 3-mercaptopyruvate + NADH in the cytosol. 3-Mercaptolactate:NAD+ Oxidoreductase (EC 1.1.1.27), encoded by g.27482.CDS.816 or g.27482.CDS.1965. MetaNetX MNXR69411.
- hydrogen cyanide + 3-mercaptopyruvate -> H+ + Pyruvate + thiocyanate in the cytosol. 3-Mercaptopyruvate Sulfurtransferase (EC 2.8.1.2), encoded by g.27482.CDS.1031 or g.27482.CDS.1784 or g.27482.CDS.1681. KEGG R03106; MetaNetX MNXR101422.
- O-Acetyl-L-homoserine + L-cysteine -> Acetate + L-cystathionine + H+ in the cytosol. O-Acetyl-L-homoserine succinate-lyase (adding cysteine) (EC 2.5.1.48), encoded by 742743.3.1878.peg. MetaNetX MNXR79604.
- L-serine -> Ammonium + Pyruvate in the cytosol. L-Serine Ammonia-Lyase Ec:4.3.1.17, encoded by g.27482.CDS.732 and g.27482.CDS.835. MetaNetX MNXR84190.

Genes: g.27482.CDS.613, 742743.3.844.peg, 742743.3.peg.844, 742743.3.1877_18.peg, 742743.3.2099.peg, g.27482.CDS.816, g.27482.CDS.1965, g.27482.CDS.1031, g.27482.CDS.1784, g.27482.CDS.1681, g.27482.CDS.220, 742743.3.1878.peg, 742743.3.1651.peg, g.27482.CDS.1271, 742743.3.peg.1878, g.27482.CDS.1563, g.27482.CDS.732, g.27482.CDS.835

Subsystem: Methionine and cysteine metabolism